EMBL GEMs Smaragdicoccus niigatensis DSM 44881 NBRC 103563: Putative Transporters
Organism: Smaragdicoccus niigatensis DSM 44881 NBRC 103563
3 reactions and 1 gene.
The model file names no subsystems; reactions are grouped by the subsystem or pathway that their identifiers have in BiGG, VMH, KEGG or MetaCyc, so a group may be only a fragment of its pathway.

reaction | equation | compartment | EC | gene rule | PMID
4-aminobutyrate/glutamate antiport | 4-Aminobutanoate [cytosol] + L-Glutamate [extracellular space] <=> L-Glutamate [cytosol] + 4-Aminobutanoate [extracellular space] | several | - | WP_018161846.1 | -
3-hydroxycinnamic acid transport via proton symport, reversible | 3-hydroxycinnamic acid [extracellular space] + H+ [extracellular space] <=> 3-hydroxycinnamic acid [cytosol] + H+ [cytosol] | several | - | - | -
3-(3-hydroxyphenyl)propionate transport via proton symport, reversible | 3-(3-hydroxy-phenyl)propionate [extracellular space] + H+ [extracellular space] <=> 3-(3-hydroxy-phenyl)propionate [cytosol] + H+ [cytosol] | several | - | - | -